Organism: Candidatus Afipia apatlaquensis. Proteins placed by automatic annotation (unreviewed entries).

Sub-pathway: isopentenyl diphosphate from 1-deoxy-D-xylulose 5-phosphate
Step 1 of 6: 1-deoxy-D-xylulose-5-phosphate reductoisomerase (EC 1.1.1.267). Genes: dxr (G4V63_04745, A0A7C9VJW9)
  2-C-methyl-D-erythritol 4-phosphate + NADP(+) = 1-deoxy-D-xylulose 5-phosphate + NADPH + H(+) [RHEA:13717]
Step 3 of 6: 4-(cytidine 5'-diphospho)-2-C-methyl-D-erythritol kinase (EC 2.7.1.148). Genes: ispE (G4V63_30685, A0A7C9VKC1)
  4-CDP-2-C-methyl-D-erythritol + ATP = 4-CDP-2-C-methyl-D-erythritol 2-phosphate + ADP + H(+) [RHEA:18437]
Step 4 of 6: 2-C-methyl-D-erythritol 2,4-cyclodiphosphate synthase (EC 4.6.1.12). Genes: ispF (G4V63_03770, A0A7C9VJL8)
  4-CDP-2-C-methyl-D-erythritol 2-phosphate = 2-C-methyl-D-erythritol 2,4-cyclic diphosphate + CMP [RHEA:23864]
Step 6 of 6: 4-hydroxy-3-methylbut-2-enyl diphosphate reductase (EC 1.17.7.4). Genes: ispH (G4V63_09560, A0A7C9VLC7), ispH (G4V63_09255, A0A7C9VLU5)
  isopentenyl diphosphate + 2 oxidized [2Fe-2S]-[ferredoxin] + H2O = (2E)-4-hydroxy-3-methylbut-2-enyl diphosphate + 2 reduced [2Fe-2S]-[ferredoxin] + 2 H(+) [RHEA:24488]
  dimethylallyl diphosphate + 2 oxidized [2Fe-2S]-[ferredoxin] + H2O = (2E)-4-hydroxy-3-methylbut-2-enyl diphosphate + 2 reduced [2Fe-2S]-[ferredoxin] + 2 H(+) [RHEA:24825]

Pathway: isopentenyl diphosphate biosynthesis via DXP pathway (isoprenoid biosynthesis) in Candidatus Afipia apatlaquensis.
